One subsystem of Path2Models BMID000000141266, a genome-scale metabolic model of Candida glabrata (strain ATCC 2001 / CBS 138 / JCM 3761 / NBRC 0622 / NRRL Y-65): 2 reactions and 3 genes.
The model assigns no subsystems; reactions are grouped by the KEGG pathway of their KEGG reaction, so a group may be only a fragment of its pathway. Arrows are two-way because the pipeline did not curate directions.

1. pyruvate:pyruvate acetaldehydetransferase (decarboxylating), EC 2.2.1.6, 4.1.3.18
   H(+) + 2 pyruvate ⇌ CO(2) + 2-acetyllactate  (intracellular)
   Genes: CAGL0H03905g or CAGL0K03465g

2. (2R,3S)-3-methylmalate:NAD+ oxidoreductase, EC 1.1.1.85, 1.1.1.n5
   NADH(2-) + CO(2) + 2-oxobutanoate ⇌ D-erythro-3-methylmalate(2-) + NAD(+)  (intracellular)
   Genes: CAGL0H03795g

Genes: CAGL0H03795g, CAGL0H03905g, CAGL0K03465g

Subsystem: C5-Branched dibasic acid metabolism